MapMan bin: RNA > processing > degradation dicer
Species: Chlamydomonas reinhardtii
Database: MapMan bin assignment (MapMan 3, JGI v5.5)
Identifier: 27.1.20
Parent bin: RNA > processing

Genes assigned to this bin (3):
- CHLRE_16g684603v5 (uncharacterized protein)
- CHLRE_16g684939v5 (uncharacterized protein)
- CHLRE_16g684827v5 (uncharacterized protein)
